Cellular respiration > oxidative phosphorylation > NADH dehydrogenase complex > non-core modules > beta subcomplex
Anthoceros agrestis, MapMan bin assignment (PLAZA 5.0)

Identifier: 2.4.1.4.2
Parent bin: Cellular respiration > oxidative phosphorylation > NADH dehydrogenase complex > non-core modules
Child terms with annotated genes: Cellular respiration > oxidative phosphorylation > NADH dehydrogenase complex > non-core modules > beta subcomplex > component NDUFB1 (2); Cellular respiration > oxidative phosphorylation > NADH dehydrogenase complex > non-core modules > beta subcomplex > component NDUFB2 (1); Cellular respiration > oxidative phosphorylation > NADH dehydrogenase complex > non-core modules > beta subcomplex > component NDUFB3 (2); Cellular respiration > oxidative phosphorylation > NADH dehydrogenase complex > non-core modules > beta subcomplex > component NDUFB8 (1); Cellular respiration > oxidative phosphorylation > NADH dehydrogenase complex > non-core modules > beta subcomplex > component NDUFB9 (1); Cellular respiration > oxidative phosphorylation > NADH dehydrogenase complex > non-core modules > beta subcomplex > component NDUFB10 (2); Cellular respiration > oxidative phosphorylation > NADH dehydrogenase complex > non-core modules > beta subcomplex > component NDUFB11 (1)

Cellular respiration > oxidative phosphorylation > NADH dehydrogenase complex > non-core modules > beta subcomplex > component NDUFB1 (2):
AagrBONN_evm.TU.Sc2ySwM_117.3129, AagrBONN_evm.TU.Sc2ySwM_368.698

Cellular respiration > oxidative phosphorylation > NADH dehydrogenase complex > non-core modules > beta subcomplex > component NDUFB2 (1):
AagrBONN_evm.TU.Sc2ySwM_117.850

Cellular respiration > oxidative phosphorylation > NADH dehydrogenase complex > non-core modules > beta subcomplex > component NDUFB3 (2):
AagrBONN_evm.TU.Sc2ySwM_117.3378, AagrBONN_evm.TU.Sc2ySwM_369.408

Cellular respiration > oxidative phosphorylation > NADH dehydrogenase complex > non-core modules > beta subcomplex > component NDUFB8 (1):
AagrBONN_evm.TU.Sc2ySwM_117.677

Cellular respiration > oxidative phosphorylation > NADH dehydrogenase complex > non-core modules > beta subcomplex > component NDUFB9 (1):
- AagrBONN_evm.TU.Sc2ySwM_368.1500

Cellular respiration > oxidative phosphorylation > NADH dehydrogenase complex > non-core modules > beta subcomplex > component NDUFB10 (2):
AagrBONN_evm.TU.Sc2ySwM_117.17, AagrBONN_evm.TU.Sc2ySwM_228.463

Cellular respiration > oxidative phosphorylation > NADH dehydrogenase complex > non-core modules > beta subcomplex > component NDUFB11 (1):
- AagrBONN_evm.TU.Sc2ySwM_362.1672
